Fatty acid elongation - Dinoponera quadriceps
KEGG pathway dqu00062
Organism: Dinoponera quadriceps (Eukaryotes > Animals > Insects > Hymenoptera)
Projected from a reference pathway through KEGG orthologs, so not all of it need apply to this organism.
Class: Metabolism > Lipid metabolism

[Fatty acid elongation in mitochondria (module M00085, complete in this genome)]
1) Acyl-CoA + Acetyl-CoA => 3-Oxoacyl-CoA. Acyl-CoA + Acetyl-CoA <=> CoA + 3-Oxoacyl-CoA (R00391, EC 2.3.1.16). Catalysed by acetyl-CoA acyltransferase 2: yip2 (106743905); acetyl-CoA acyltransferase: Mtpbeta (106742808).
2) 3-Oxoacyl-CoA <=> (3S)-3-Hydroxyacyl-CoA. (3S)-3-Hydroxyacyl-CoA + NAD+ <=> 3-Oxoacyl-CoA + NADH + H+ (R01778, EC 1.1.1.211). Catalysed by enoyl-CoA hydratase / long-chain 3-hydroxyacyl-CoA dehydrogenase: Mtpalpha (106748121).
3) (3S)-3-Hydroxyacyl-CoA <=> trans-2,3-Dehydroacyl-CoA. (3S)-3-Hydroxyacyl-CoA <=> trans-2,3-Dehydroacyl-CoA + H2O (R02685, EC 4.2.1.17). Catalysed by enoyl-CoA hydratase: Echs1 (106750322); enoyl-CoA hydratase / long-chain 3-hydroxyacyl-CoA dehydrogenase: Mtpalpha.
4) trans-2,3-Dehydroacyl-CoA => Acyl-CoA. Acyl-CoA + NADP+ <=> trans-2,3-Dehydroacyl-CoA + NADPH + H+ (R07162, EC 1.3.1.38). Catalysed by mitochondrial enoyl-[acyl-carrier protein] reductase / trans-2-enoyl-CoA reductase: 106743122.
5) From the substrate of step 1: Butanoyl-CoA + Acetyl-CoA => 3-Oxohexanoyl-CoA. Acetyl-CoA + Butanoyl-CoA <=> CoA + 3-Oxohexanoyl-CoA (R01177, EC 2.3.1.16). Catalysed by acetyl-CoA acyltransferase 2: yip2; acetyl-CoA acyltransferase: Mtpbeta.
6) 3-Oxohexanoyl-CoA <=> (S)-Hydroxyhexanoyl-CoA. (S)-Hydroxyhexanoyl-CoA + NAD+ <=> 3-Oxohexanoyl-CoA + NADH + H+ (R04748, EC 1.1.1.211). Catalysed by enoyl-CoA hydratase / long-chain 3-hydroxyacyl-CoA dehydrogenase: Mtpalpha.
7) (S)-Hydroxyhexanoyl-CoA <=> trans-Hex-2-enoyl-CoA. (S)-Hydroxyhexanoyl-CoA <=> trans-Hex-2-enoyl-CoA + H2O (R04749, EC 4.2.1.17). Catalysed by enoyl-CoA hydratase: Echs1; enoyl-CoA hydratase / long-chain 3-hydroxyacyl-CoA dehydrogenase: Mtpalpha.
8) trans-Hex-2-enoyl-CoA => Hexanoyl-CoA. trans-Hex-2-enoyl-CoA + NADPH + H+ <=> Hexanoyl-CoA + NADP+ (R06985, EC 1.3.1.38). Catalysed by mitochondrial enoyl-[acyl-carrier protein] reductase / trans-2-enoyl-CoA reductase: 106743122.
9) Hexanoyl-CoA + Acetyl-CoA => 3-Oxooctanoyl-CoA. Hexanoyl-CoA + Acetyl-CoA <=> CoA + 3-Oxooctanoyl-CoA (R04747, EC 2.3.1.16). Catalysed by acetyl-CoA acyltransferase 2: yip2; acetyl-CoA acyltransferase: Mtpbeta.
10) 3-Oxooctanoyl-CoA <=> (S)-3-Hydroxyoctanoyl-CoA. (S)-3-Hydroxyoctanoyl-CoA + NAD+ <=> 3-Oxooctanoyl-CoA + NADH + H+ (R04745, EC 1.1.1.211). Catalysed by enoyl-CoA hydratase / long-chain 3-hydroxyacyl-CoA dehydrogenase: Mtpalpha.
11) (S)-3-Hydroxyoctanoyl-CoA <=> trans-Oct-2-enoyl-CoA. (S)-3-Hydroxyoctanoyl-CoA <=> trans-Oct-2-enoyl-CoA + H2O (R04746, EC 4.2.1.17). Catalysed by enoyl-CoA hydratase: Echs1; enoyl-CoA hydratase / long-chain 3-hydroxyacyl-CoA dehydrogenase: Mtpalpha.
12) trans-Oct-2-enoyl-CoA => Octanoyl-CoA. Octanoyl-CoA + NADP+ <=> trans-Oct-2-enoyl-CoA + NADPH + H+ (R03776, EC 1.3.1.38). Catalysed by mitochondrial enoyl-[acyl-carrier protein] reductase / trans-2-enoyl-CoA reductase: 106743122.
13) Octanoyl-CoA + Acetyl-CoA => 3-Oxodecanoyl-CoA. Octanoyl-CoA + Acetyl-CoA <=> CoA + 3-Oxodecanoyl-CoA (R03778, EC 2.3.1.16). Catalysed by acetyl-CoA acyltransferase 2: yip2; acetyl-CoA acyltransferase: Mtpbeta.
14) 3-Oxodecanoyl-CoA <=> (S)-Hydroxydecanoyl-CoA. (S)-Hydroxydecanoyl-CoA + NAD+ <=> 3-Oxodecanoyl-CoA + NADH + H+ (R04743, EC 1.1.1.211). Catalysed by enoyl-CoA hydratase / long-chain 3-hydroxyacyl-CoA dehydrogenase: Mtpalpha.
15) (S)-Hydroxydecanoyl-CoA <=> trans-Dec-2-enoyl-CoA. (S)-Hydroxydecanoyl-CoA <=> trans-Dec-2-enoyl-CoA + H2O (R04744, EC 4.2.1.17). Catalysed by enoyl-CoA hydratase: Echs1; enoyl-CoA hydratase / long-chain 3-hydroxyacyl-CoA dehydrogenase: Mtpalpha.
16) trans-Dec-2-enoyl-CoA => Decanoyl-CoA. Decanoyl-CoA + NADP+ <=> trans-Dec-2-enoyl-CoA + NADPH + H+ (R04753, EC 1.3.1.38). Catalysed by mitochondrial enoyl-[acyl-carrier protein] reductase / trans-2-enoyl-CoA reductase: 106743122.
17) Decanoyl-CoA + Acetyl-CoA => 3-Oxododecanoyl-CoA. Decanoyl-CoA + Acetyl-CoA <=> CoA + 3-Oxododecanoyl-CoA (R04742, EC 2.3.1.16). Catalysed by acetyl-CoA acyltransferase 2: yip2; acetyl-CoA acyltransferase: Mtpbeta.
18) 3-Oxododecanoyl-CoA <=> (S)-3-Hydroxydodecanoyl-CoA. (S)-3-Hydroxydodecanoyl-CoA + NAD+ <=> 3-Oxododecanoyl-CoA + NADH + H+ (R04741, EC 1.1.1.211). Catalysed by enoyl-CoA hydratase / long-chain 3-hydroxyacyl-CoA dehydrogenase: Mtpalpha.
19) (S)-3-Hydroxydodecanoyl-CoA <=> 2-trans-Dodecenoyl-CoA. (S)-3-Hydroxydodecanoyl-CoA <=> 2-trans-Dodecenoyl-CoA + H2O (R04170, EC 4.2.1.17). Catalysed by enoyl-CoA hydratase: Echs1; enoyl-CoA hydratase / long-chain 3-hydroxyacyl-CoA dehydrogenase: Mtpalpha.
20) 2-trans-Dodecenoyl-CoA => Lauroyl-CoA. Lauroyl-CoA + NADP+ <=> 2-trans-Dodecenoyl-CoA + NADPH + H+ (R03856, EC 1.3.1.38). Catalysed by mitochondrial enoyl-[acyl-carrier protein] reductase / trans-2-enoyl-CoA reductase: 106743122.
21) Lauroyl-CoA + Acetyl-CoA => 3-Oxotetradecanoyl-CoA. Lauroyl-CoA + Acetyl-CoA <=> CoA + 3-Oxotetradecanoyl-CoA (R03858, EC 2.3.1.16). Catalysed by acetyl-CoA acyltransferase 2: yip2; acetyl-CoA acyltransferase: Mtpbeta.
22) 3-Oxotetradecanoyl-CoA <=> (S)-3-Hydroxytetradecanoyl-CoA. (S)-3-Hydroxytetradecanoyl-CoA + NAD+ <=> 3-Oxotetradecanoyl-CoA + NADH (R04739, EC 1.1.1.211). Catalysed by enoyl-CoA hydratase / long-chain 3-hydroxyacyl-CoA dehydrogenase: Mtpalpha.
23) (S)-3-Hydroxytetradecanoyl-CoA <=> trans-Tetradec-2-enoyl-CoA. (S)-3-Hydroxytetradecanoyl-CoA <=> trans-Tetradec-2-enoyl-CoA + H2O (R04740, EC 4.2.1.17). Catalysed by enoyl-CoA hydratase: Echs1; enoyl-CoA hydratase / long-chain 3-hydroxyacyl-CoA dehydrogenase: Mtpalpha.
24) trans-Tetradec-2-enoyl-CoA => Tetradecanoyl-CoA. Tetradecanoyl-CoA + NADP+ <=> trans-Tetradec-2-enoyl-CoA + NADPH + H+ (R03989, EC 1.3.1.38). Catalysed by mitochondrial enoyl-[acyl-carrier protein] reductase / trans-2-enoyl-CoA reductase: 106743122.
25) Tetradecanoyl-CoA + Acetyl-CoA => 3-Oxopalmitoyl-CoA. Tetradecanoyl-CoA + Acetyl-CoA <=> CoA + 3-Oxopalmitoyl-CoA (R03991, EC 2.3.1.16). Catalysed by acetyl-CoA acyltransferase 2: yip2; acetyl-CoA acyltransferase: Mtpbeta.
26) 3-Oxopalmitoyl-CoA <=> (S)-3-Hydroxyhexadecanoyl-CoA. (S)-3-Hydroxyhexadecanoyl-CoA + NAD+ <=> 3-Oxopalmitoyl-CoA + NADH + H+ (R04737, EC 1.1.1.211). Catalysed by enoyl-CoA hydratase / long-chain 3-hydroxyacyl-CoA dehydrogenase: Mtpalpha.
27) (S)-3-Hydroxyhexadecanoyl-CoA <=> trans-Hexadec-2-enoyl-CoA. (S)-3-Hydroxyhexadecanoyl-CoA <=> trans-Hexadec-2-enoyl-CoA + H2O (R04738, EC 4.2.1.17). Catalysed by enoyl-CoA hydratase: Echs1; enoyl-CoA hydratase / long-chain 3-hydroxyacyl-CoA dehydrogenase: Mtpalpha.
28) trans-Hexadec-2-enoyl-CoA => Palmitoyl-CoA. Palmitoyl-CoA + NADP+ <=> trans-Hexadec-2-enoyl-CoA + NADPH + H+ (R01278, EC 1.3.1.38). Catalysed by mitochondrial enoyl-[acyl-carrier protein] reductase / trans-2-enoyl-CoA reductase: 106743122.

[Further reactions]
* Palmitoyl-CoA => Hexadecanoic acid. Palmitoyl-CoA + H2O <=> CoA + Hexadecanoic acid (R01274, EC 3.1.2.22). Catalysed by palmitoyl-protein thioesterase: Ppt1 (106747813), Ppt2 (106750453).
* Malonyl-CoA + Very-long-chain acyl-CoA => Very-long-chain 3-oxoacyl-CoA. Very-long-chain acyl-CoA + Malonyl-CoA <=> Very-long-chain 3-oxoacyl-CoA + CO2 + CoA (R10825, EC 2.3.1.199). Catalysed by elongation of very long chain fatty acids protein 6: Baldspot (106745503); elongation of very long chain fatty acids protein 1: 106750000; elongation of very long chain fatty acids protein 4: 106746641, 106743883; elongation of very long chain fatty acids protein 7: 106749824, 106751438, 106744687, 106746988, 106746443, 106746446, sit (106746447), 106746448, 106744319.
* Very-long-chain 3-oxoacyl-CoA => Very-long-chain (3R)-3-hydroxyacyl-CoA. Very-long-chain (3R)-3-hydroxyacyl-CoA + NADP+ <=> Very-long-chain 3-oxoacyl-CoA + NADPH + H+ (R10826, EC 1.1.1.330). Catalysed by 17beta-estradiol 17-dehydrogenase / very-long-chain 3-oxoacyl-CoA reductase: spidey (106748186), 106749854.
* Very-long-chain (3R)-3-hydroxyacyl-CoA => Very-long-chain trans-2,3-dehydroacyl-CoA. Very-long-chain (3R)-3-hydroxyacyl-CoA <=> Very-long-chain trans-2,3-dehydroacyl-CoA + H2O (R10827, EC 4.2.1.134). Catalysed by very-long-chain (3R)-3-hydroxyacyl-CoA dehydratase: Hacd1 (106751032), Hacd2 (106750335).
* Very-long-chain trans-2,3-dehydroacyl-CoA => Long-chain acyl-CoA. Very-long-chain acyl-CoA + NADP+ <=> Very-long-chain trans-2,3-dehydroacyl-CoA + NADPH + H+ (R10828, EC 1.3.1.93). Catalysed by very-long-chain enoyl-CoA reductase: Sc2 (106746495).

[Modules complete in this genome]
* Fatty acid elongation in endoplasmic reticulum (M00415)
* Fatty acid elongation in mitochondria (M00085)
